# Osteoclast differentiation - Suncus etruscus (white-toothed pygmy shrew)
KEGG pathway setr04380
Organism: Suncus etruscus (white-toothed pygmy shrew) (Eukaryotes > Animals > Mammals > Eulipotyphla)
Genes are placed on KEGG's reference pathway by orthology. The organism may not use every step.
Class: Organismal Systems > Development and regeneration

The osteoclasts, multinucleared cells originating from the hematopoietic monocyte-macrophage lineage, are responsible for bone resorption. Osteoclastogenesis is mainly regulated by signaling pathways activated by RANK and immune receptors, whose ligands are expressed on the surface of osteoblasts. Signaling from RANK changes gene expression patterns through transcription factors like NFATc1 and characterizes the active osteoclast.

[Interactions and regulation (reference wiring, genes placed by orthology)]
  CSF1 activates CSF1R.
  CSF1R indirectly activates GRB2 and PIK3R1 group (PIK3R1, PIK3R3, PIK3R2, PIK3CD, PIK3CB, PIK3CA).
  GRB2 indirectly activates MAPK3/MAPK1.
  PIK3R1 group indirectly activates AKT3/AKT2/AKT1.
  IFNG activates IFNGR1/IFNGR2.
  IFNGR1/IFNGR2 indirectly activates STAT1.
  STAT1 indirectly inhibits TRAF6/TRAF2.
  TRAF6/TRAF2 activates the complex of MAP3K7 + TAB1/TAB2.
  TRAF6/TRAF2 binds LCK/FYN and GAB2.
  TRAF6/TRAF2 indirectly activates RAC1 and MAP3K14.
  LCK/FYN indirectly activates PIK3R1 group.
  MAP3K14 activates CHUK by phosphorylation.
  CHUK activates RELB/NFKB2 by phosphorylation.
  RELB/NFKB2 induces expression of NFATC1 and IFNB1.
  GAB2 binds PLCG2.
  RAC1 activates NCF2 group (NCF2, NCF1, NCF4, 126027775 [CYBA]).
  IL1A/IL1B activates IL1R1.
  IL1R1 indirectly activates TRAF6/TRAF2.
  CYLD inhibits TRAF6/TRAF2.
  CYLD binds SQSTM1.
  SQSTM1 binds TRAF6/TRAF2.
  TNF activates TNFRSF1A.
  TNFRSF1A activates TRAF6/TRAF2.
  TGFB1/TGFB2 activates TGFBR1/TGFBR2.
  TNFRSF11B inhibits TNFSF11.
  TNFSF11 activates TNFRSF11A.
  TNFRSF11A activates TRAF6/TRAF2.
  TNFRSF11A indirectly activates BTK/TEC.
  TNFRSF11A indirectly activates FCGR1A/126013464 [FCGR2B]/126013988 [FCGR3] and TYROBP by phosphorylation.
  BTK/TEC activates PLCG2 by phosphorylation.
  BTK/TEC binds BLNK/LCP2.
  BLNK/LCP2 binds PLCG2.
  FHL2 inhibits TRAF6/TRAF2.
  MAP3K7 indirectly activates MAP2K1, MAP2K6 and MAP2K7 by phosphorylation.
  MAP3K7 activates IKBKB by phosphorylation.
  IKBKB phosphorylates NFKBIA.
  NFKBIA dissociates from NFKB1/RELA.
  NFKB1/RELA induces expression of NFATC1 and IFNB1.
  MAP2K6 activates MAPK14 group (MAPK14, MAPK13, MAPK11, MAPK12) by phosphorylation.
  MAPK14 group activates FOS group (FOS, FOSL1, FOSL2, FOSB, JUN, JUND, JUNB) by phosphorylation.
  FOS group induces expression of NFATC1, IFNB1, CTSK, ACP5, CALCR and ITGB3.
  MAP2K7 activates MAPK9/MAPK10/MAPK8 by phosphorylation.
  MAPK9/MAPK10/MAPK8 activates FOS group by phosphorylation.
  The complex of OSCAR group (OSCAR, 126018446 [LILR], 126027532 [LILR], 126027533 [LILR], 126027534 [LILR], 126028683 [LILR], 126028684 [LILR], 126028685 [LILR], 126028686 [LILR], 126028687 [LILR], 126028690 [LILR], 126028691 [LILR], 126028693 [LILR], 126028694 [LILR], 126028695 [LILR], 126028697 [LILR], 126028699 [LILR], 126028700 [LILR], 126028704 [LILR], 126028705 [LILR], 126028706 [LILR], 126028707 [LILR], 126028708 [LILR], 126028712 [LILR], 126028713 [LILR], 126028714 [LILR]) + FCGR1A/126013464 [FCGR2B]/126013988 [FCGR3] binds SYK.
  SYK activates BLNK/LCP2 by phosphorylation.
  The complex of TREM2/126017341 [SIRPA_B1_G]/126017576 [SIRPA_B1_G] + TYROBP binds SYK.
  Hydrogen peroxide indirectly activates MAPK14 group and MAPK9/MAPK10/MAPK8.
  PPP3CC group (PPP3CC, PPP3CA, PPP3CB, PPP3R2, PPP3R1, 126028224 [PPP3C]) activates NFATC1 by dephosphorylation.
  NFATC1 induces expression of CTSK, ACP5, CALCR and ITGB3.
  IFNB1 activates IFNAR2/126026058 [IFNAR1]/126026082 [IFNAR1].
  IFNAR2/126026058 [IFNAR1]/126026082 [IFNAR1] binds JAK1/TYK2.
  JAK1/TYK2 activates STAT1/STAT2 by phosphorylation.
  STAT1/STAT2 binds IRF9.
  IRF9 indirectly inhibits FOS.
  SOCS1/SOCS3 binds JAK1/TYK2.
  CAMK4 activates CREB1 by phosphorylation.
  CREB1 induces expression of CTSK, ACP5, CALCR, ITGB3 and FOS.
  PPARG induces expression of FOS.

[Genes]
  TREM2 (125995762): triggering receptor expressed on myeloid cells 2 [K14378]
  TNF (125996221): tumor necrosis factor [K03156]
  MAPK14 (125996324): mitogen-activated protein kinase 14 isoform X1 [K04441; EC 2.7.11.24]
  ITPR3 (125996360): inositol 1,4,5-trisphosphate receptor type 3 [K04960]
  MAPK13 (125996366): mitogen-activated protein kinase 13 [K04441; EC 2.7.11.24]
  CSF1 (125997278): macrophage colony-stimulating factor 1 isoform X1 [K05453]
  CTSK (125997497): cathepsin K [K01371; EC 3.4.22.38]
  TGFBR2 (125997897): TGF-beta receptor type-2 [K04388; EC 2.7.11.30]
  PPARG (125998082): peroxisome proliferator-activated receptor gamma [K08530]
  ITPR1 (125998103): inositol 1,4,5-trisphosphate receptor type 1 isoform X1 [K04958]
  BTK (125998575): tyrosine-protein kinase BTK [K07370; EC 2.7.10.2]
  NFKBIA (125998702): NF-kappa-B inhibitor alpha [K04734]
  IKBKG (125999080): NF-kappa-B essential modulator isoform X1 [K07210]
  IRF9 (126001180): interferon regulatory factor 9 [K04693]
  SOCS1 (126001285): suppressor of cytokine signaling 1 [K04694]
  PIK3R1 (126001552): LOW QUALITY PROTEIN: phosphatidylinositol 3-kinase regulatory subunit alpha [K02649]
  CAMK4 (126001942): calcium/calmodulin-dependent protein kinase type IV [K05869; EC 2.7.11.17]
  IFNB1 (126002675): interferon beta [K05415]
  PPP3CC (126003300): serine/threonine-protein phosphatase 2B catalytic subunit gamma isoform [K04348; EC 3.1.3.16]
  TGFB2 (126003348): transforming growth factor beta-2 proprotein isoform X1 [K13376]
  SYK (126003376): tyrosine-protein kinase SYK isoform X1 [K05855; EC 2.7.10.2]
  GRB2 (126003551): growth factor receptor-bound protein 2 [K04364]
  TGFBR1 (126003919): TGF-beta receptor type-1 [K04674; EC 2.7.11.30]
  FOS (126004042): protein c-Fos [K04379]
  FYN (126005876): tyrosine-protein kinase Fyn isoform X1 [K05703; EC 2.7.10.2]
  TAB1 (126006234): TGF-beta-activated kinase 1 and MAP3K7-binding protein 1 [K04403]
  MAPK11 (126006273): mitogen-activated protein kinase 11 [K04441; EC 2.7.11.24]
  NCF4 (126006288): neutrophil cytosol factor 4 [K08012]
  MAPK12 (126006370): mitogen-activated protein kinase 12 [K04441; EC 2.7.11.24]
  IKBKB (126006407): inhibitor of nuclear factor kappa-B kinase subunit beta isoform X1 [K07209; EC 2.7.11.10]
  CSF1R (126006483): macrophage colony-stimulating factor 1 receptor [K05090; EC 2.7.10.1]
  MAP3K7 (126006708): mitogen-activated protein kinase kinase kinase 7 isoform X1 [K04427; EC 2.7.11.25]
  TNFRSF1A (126006951): LOW QUALITY PROTEIN: tumor necrosis factor receptor superfamily member 1A [K03158]
  MAP2K6 (126008206): dual specificity mitogen-activated protein kinase kinase 6 [K04433; EC 2.7.12.2]
  CREB1 (126008959): cyclic AMP-responsive element-binding protein 1 [K05870]
  STAT1 (126009005): LOW QUALITY PROTEIN: signal transducer and activator of transcription 1-alpha/beta [K11220]
  TNFRSF11B (126009097): tumor necrosis factor receptor superfamily member 11B [K05148]
  TRAF2 (126009254): TNF receptor-associated factor 2 [K03173; EC 2.3.2.27]
  JAK1 (126010825): tyrosine-protein kinase JAK1 [K11217; EC 2.7.10.2]
  JUN (126010979): transcription factor Jun [K04448]
  PIK3R3 (126011086): phosphatidylinositol 3-kinase regulatory subunit gamma isoform X1 [K02649]
  LCK (126011131): tyrosine-protein kinase Lck isoform X1 [K05856; EC 2.7.10.2]
  PIK3CD (126011501): phosphatidylinositol 4,5-bisphosphate 3-kinase catalytic subunit delta isoform [K00922; EC 2.7.1.153]
  FCGR1A (126011869): high affinity immunoglobulin gamma Fc receptor I [K06498]
  LCP2 (126011898): lymphocyte cytosolic protein 2 [K07361]
  PIK3CB (126012035): phosphatidylinositol 4,5-bisphosphate 3-kinase catalytic subunit beta isoform [K00922; EC 2.7.1.153]
  PIK3CA (126012036): phosphatidylinositol 4,5-bisphosphate 3-kinase catalytic subunit alpha isoform [K00922; EC 2.7.1.153]
  PPP3R2 (126012641): calcineurin subunit B type 2 [K06268]
  AKT3 (126013417): RAC-gamma serine/threonine-protein kinase isoform X1 [K04456; EC 2.7.11.1]
  126013464: low affinity immunoglobulin gamma Fc region receptor II-like [K12560]
  SOCS3 (126013658): suppressor of cytokine signaling 3 [K04696]
  MITF (126013977): microphthalmia-associated transcription factor isoform X1 [K09455]
  126013988: low affinity immunoglobulin gamma Fc region receptor III-A-like isoform X1 [K06463]
  NCF2 (126014267): neutrophil cytosol factor 2 [K08010]
  SQSTM1 (126015660): sequestosome-1 isoform X1 [K14381]
  MAPK9 (126015663): mitogen-activated protein kinase 9 isoform X1 [K04440; EC 2.7.11.24]
  TNFSF11 (126016258): tumor necrosis factor ligand superfamily member 11 [K05473]
  MAP3K14 (126016597): mitogen-activated protein kinase kinase kinase 14 [K04466; EC 2.7.11.25]
  126017341: tyrosine-protein phosphatase non-receptor type substrate 1-like [K06551]
  126017576: signal-regulatory protein beta-1-like [K06551]
  SPI1 (126017829): transcription factor PU.1 isoform X1 [K09438]
  TRAF6 (126017923): TNF receptor-associated factor 6 [K03175; EC 2.3.2.27]
  FOSL1 (126018082): fos-related antigen 1 isoform X1 [K04502]
  GAB2 (126018145): GRB2-associated-binding protein 2 [K08091]
  126018446: leukocyte immunoglobulin-like receptor subfamily A member 5 [K06512]
  RELA (126019025): transcription factor p65 [K04735]
  NFATC2 (126019129): nuclear factor of activated T-cells, cytoplasmic 2 [K17332]
  TNFRSF11A (126020210): tumor necrosis factor receptor superfamily member 11A [K05147]
  ITGB3 (126020271): integrin beta-3 [K06493]
  NFATC1 (126020311): nuclear factor of activated T-cells, cytoplasmic 1 [K04446]
  ATP2A3 (126020656): sarcoplasmic/endoplasmic reticulum calcium ATPase 3 [K05853; EC 7.2.2.10]
  MAP2K1 (126021920): dual specificity mitogen-activated protein kinase kinase 1 [K04368; EC 2.7.12.2]
  STAT2 (126022154): LOW QUALITY PROTEIN: signal transducer and activator of transcription 2 [K11221]
  IFNG (126022183): interferon gamma [K04687]
  ITPR2 (126022840): LOW QUALITY PROTEIN: inositol 1,4,5-trisphosphate receptor type 2 [K04959]
  FOSL2 (126023860): LOW QUALITY PROTEIN: fos-related antigen 2 [K09030]
  FHL2 (126023992): four and a half LIM domains protein 2 [K14380]
  IL1A (126023995): interleukin-1 alpha [K04383]
  IL1B (126024019): interleukin-1 beta [K04519]
  IL1R1 (126024218): interleukin-1 receptor type 1 [K04386]
  PPP3R1 (126024674): calcineurin subunit B type 1 [K06268]
  CALCR (126024780): calcitonin receptor [K04576]
  IFNAR2 (126025796): interferon alpha/beta receptor 2 [K05131]
  126026058: interferon receptor 1 [K05130]
  IFNGR2 (126026073): interferon gamma receptor 2 [K05133]
  126026082: interferon receptor 1 [K05130]
  CYLD (126027082): ubiquitin carboxyl-terminal hydrolase CYLD [K08601; EC 3.4.19.12]
  PLCG2 (126027269): 1-phosphatidylinositol 4,5-bisphosphate phosphodiesterase gamma-2 [K05859; EC 3.1.4.11]
  126027532: leukocyte immunoglobulin-like receptor subfamily A member 6 [K06512]
  126027533: LOW QUALITY PROTEIN: leukocyte immunoglobulin-like receptor subfamily B member 4 [K06512]
  126027534: LOW QUALITY PROTEIN: leukocyte immunoglobulin-like receptor subfamily A member 6 [K06512]
  NFKB1 (126027544): nuclear factor NF-kappa-B p105 subunit [K02580]
  TYROBP (126027678): TYRO protein tyrosine kinase-binding protein [K07992]
  126027775: cytochrome b-245 light chain [K08009]
  PPP3CA (126027877): protein phosphatase 3 catalytic subunit alpha isoform X1 [K04348; EC 3.1.3.16]
  AKT2 (126028133): RAC-beta serine/threonine-protein kinase [K04456; EC 2.7.11.1]
  TGFB1 (126028183): transforming growth factor beta-1 proprotein [K13375]
  126028224: protein phosphatase 3 catalytic subunit alpha-like [K04348; EC 3.1.3.16]
  FOSB (126028249): protein FosB [K09029]
  RELB (126028569): transcription factor RelB [K09253]
  OSCAR (126028681): osteoclast-associated immunoglobulin-like receptor [K14377]
  126028683: leukocyte immunoglobulin-like receptor subfamily A member 6 [K06512]
  126028684: leukocyte immunoglobulin-like receptor subfamily A member 6 [K06512]
  126028685: leukocyte immunoglobulin-like receptor subfamily B member 1 [K06512]
  126028686: leukocyte immunoglobulin-like receptor subfamily A member 6 [K06512]
  126028687: leukocyte immunoglobulin-like receptor subfamily A member 6 [K06512]
  126028690: leukocyte immunoglobulin-like receptor subfamily B member 3 [K06512]
  126028691: leukocyte immunoglobulin-like receptor subfamily A member 3 [K06512]
  126028693: leukocyte immunoglobulin-like receptor subfamily A member 6 [K06512]
  126028694: leukocyte immunoglobulin-like receptor subfamily A member 6 [K06512]
  126028695: leukocyte immunoglobulin-like receptor subfamily A member 6 [K06512]
  126028697: LOW QUALITY PROTEIN: leukocyte immunoglobulin-like receptor subfamily A member 6 [K06512]
  126028699: leukocyte immunoglobulin-like receptor subfamily A member 6 [K06512]
  126028700: leukocyte immunoglobulin-like receptor subfamily A member 6 [K06512]
  126028704: leukocyte immunoglobulin-like receptor subfamily A member 6 [K06512]
  126028705: leukocyte immunoglobulin-like receptor subfamily A member 6 [K06512]
  126028706: LOW QUALITY PROTEIN: leukocyte immunoglobulin-like receptor subfamily A member 6 [K06512]
  126028707: leukocyte immunoglobulin-like receptor subfamily A member 6 [K06512]
  126028708: LOW QUALITY PROTEIN: leukocyte immunoglobulin-like receptor subfamily A member 5 [K06512]
  126028712: leukocyte immunoglobulin-like receptor subfamily A member 6 [K06512]
  126028713: leukocyte immunoglobulin-like receptor subfamily A member 2 [K06512]
  126028714: leukocyte immunoglobulin-like receptor subfamily A member 6 [K06512]
  JUND (126029440): transcription factor JunD [K04449]
  ATP2A1 (126029517): sarcoplasmic/endoplasmic reticulum calcium ATPase 1 [K05853; EC 7.2.2.10]
  MAPK3 (126029893): mitogen-activated protein kinase 3 [K04371; EC 2.7.11.24]
  PIK3R2 (126030200): phosphatidylinositol 3-kinase regulatory subunit beta [K02649]
  JUNB (126030254): transcription factor JunB [K09028]
  TYK2 (126030267): non-receptor tyrosine-protein kinase TYK2 [K11219; EC 2.7.10.2]
  RAC1 (126030488): ras-related C3 botulinum toxin substrate 1 isoform X1 [K04392]
  ACP5 (126030540): tartrate-resistant acid phosphatase type 5 [K14379; EC 3.1.3.2]
  ATP2A2 (126030555): sarcoplasmic/endoplasmic reticulum calcium ATPase 2 [K05853; EC 7.2.2.10]
  PPP3CB (126030882): serine/threonine-protein phosphatase 2B catalytic subunit beta isoform isoform X1 [K04348; EC 3.1.3.16]
  TAB2 (126031061): TGF-beta-activated kinase 1 and MAP3K7-binding protein 2 isoform X1 [K04404]
  MAP2K7 (126031156): dual specificity mitogen-activated protein kinase kinase 7 isoform X1 [K04431; EC 2.7.12.2]
  NCF1 (126031245): neutrophil cytosol factor 1 [K08011]
  IFNGR1 (126031410): interferon gamma receptor 1 [K05132]
  MAPK10 (126032054): mitogen-activated protein kinase 10 isoform X1 [K04440; EC 2.7.11.24]
  TEC (126032521): tyrosine-protein kinase Tec [K07364; EC 2.7.10.2]
  AKT1 (126033346): RAC-alpha serine/threonine-protein kinase [K04456; EC 2.7.11.1]
  MAPK8 (126033690): mitogen-activated protein kinase 8 isoform X1 [K04440; EC 2.7.11.24]
  MAPK1 (126033704): mitogen-activated protein kinase 1 [K04371; EC 2.7.11.24]
  NFKB2 (126033811): nuclear factor NF-kappa-B p100 subunit [K04469]
  CHUK (126033816): inhibitor of nuclear factor kappa-B kinase subunit alpha [K04467; EC 2.7.11.10]
  BLNK (126033854): B-cell linker protein [K07371]

[Compounds on the reference map, across all species]
Hydrogen peroxide; Calcium cation; D-myo-Inositol 1,4,5-trisphosphate

[Related pathways]
  MAPK signaling pathway; Calcium signaling pathway; NF-kappa B signaling pathway; PI3K-Akt signaling pathway; JAK-STAT signaling pathway
